AGORA2 Prevotella disiens FB035 09AN: Vitamin B6 metabolism
Organism: Prevotella disiens FB035 09AN
6 reactions and 7 genes.
Reactions are grouped by the subsystem they have in other AGORA2 strains.

reaction | equation | compartment | EC | gene rule | PMID
E4PD: Erythrose 4-phosphate dehydrogenase | D-Erythrose 4-phosphate + H2O + NAD+ <-> 4-Phospho-D-erythronate + 2 H+ + NADH | cytoplasm | 1.2.1.72 | 866771.4.640.peg | -
PERD: Erythronate 4-phosphate (4per) dehydrogenase | 4-Phospho-D-erythronate + NAD+ <-> H+ + NADH + 2-Oxo-3-hydroxy-4-phosphobutanoate | cytoplasm | 1.1.1.290 | 866771.4.2307_4.peg or 866771.4.686_4.peg | -
OHPBAT: O-Phospho-4-hydroxy-L-threonine:2-oxoglutarate aminotransferase | L-glutamate + 2-Oxo-3-hydroxy-4-phosphobutanoate <-> 2-Oxoglutarate + O-Phospho-4-hydroxy-L-threonine | cytoplasm | 2.6.1.52 | 866771.4.685.peg | -
PHTHRDH: NAD-dependent threonine 4-phosphate dehydrogenase | NAD+ + O-Phospho-4-hydroxy-L-threonine <-> 2-Amino-3-oxo-4-phosphonooxybutyrate + H+ + NADH | cytoplasm | 1.1.1.262 | 866771.4.2399_6.peg | -
AMOPBHL: 4-hydroxythreonine-4-phosphate dehydrogenase | 2-Amino-3-oxo-4-phosphonooxybutyrate + H+ -> 3-Amino-2-oxopropyl phosphate + CO2 | cytoplasm | 1.1.1.262 | g.3459.peg.1826 | -
PLPS: Pyridoxine biosynthesis glutamine amidotransferase | Glyceraldehyde 3-phosphate + L-glutamine + D-ribulose 5-phosphate(2-) -> L-glutamate + 3 H2O + H+ + phosphate + Pyridoxal 5-phosphate | cytoplasm | 2.4.2.- | 866771.4.peg.2631 | -

Genes: g.3459.peg.1826, 866771.4.640.peg, 866771.4.685.peg, 866771.4.2307_4.peg, 866771.4.686_4.peg, 866771.4.2399_6.peg, 866771.4.peg.2631